Pathway: Aminoacyl-tRNA biosynthesis - Caulobacter flavus
KEGG pathway cfh00970
Organism: Caulobacter flavus (Prokaryotes > Bacteria > Alphaproteobacteria > Caulobacter)
Derived from the reference map by orthology, which does not show that the pathway is active here.
Class: Genetic Information Processing > Translation

Reactions
L-Tyrosine => L-Tyrosyl-tRNA(Tyr). ATP + L-Tyrosine + tRNA(Tyr) <=> AMP + Diphosphate + L-Tyrosyl-tRNA(Tyr) (R02918, EC 6.1.1.1). Catalysed by tyrosyl-tRNA synthetase: C1707_17750.
L-Alanine => L-Alanyl-tRNA. ATP + L-Alanine + tRNA(Ala) <=> AMP + Diphosphate + L-Alanyl-tRNA (R03038, EC 6.1.1.7). Catalysed by alanyl-tRNA synthetase: C1707_11340.
L-Arginine => L-Arginyl-tRNA(Arg). ATP + L-Arginine + tRNA(Arg) <=> AMP + Diphosphate + L-Arginyl-tRNA(Arg) (R03646, EC 6.1.1.19). Catalysed by arginyl-tRNA synthetase: C1707_08990.
L-Asparaginyl-tRNA(Asn) => L-Aspartyl-tRNA(Asn). L-Asparaginyl-tRNA(Asn) + L-Glutamate + Orthophosphate + ADP <=> L-Aspartyl-tRNA(Asn) + L-Glutamine + ATP + H2O (R04212, EC 6.3.5.6). Catalysed by aspartyl-tRNA(Asn)/glutamyl-tRNA(Gln) amidotransferase subunit A: gatA (C1707_22585); aspartyl-tRNA(Asn)/glutamyl-tRNA(Gln) amidotransferase subunit B: gatB (C1707_14365); aspartyl-tRNA(Asn)/glutamyl-tRNA(Gln) amidotransferase subunit C: C1707_22590.
L-Cysteine => L-Cysteinyl-tRNA(Cys). ATP + L-Cysteine + tRNA(Cys) <=> AMP + Diphosphate + L-Cysteinyl-tRNA(Cys) (R03650, EC 6.1.1.16). Catalysed by cysteinyl-tRNA synthetase: C1707_04595.
Glutaminyl-tRNA => L-Glutamyl-tRNA(Gln). Glutaminyl-tRNA + L-Glutamate + Orthophosphate + ADP <=> L-Glutamyl-tRNA(Gln) + L-Glutamine + ATP + H2O (R03905, EC 6.3.5.7). Catalysed by aspartyl-tRNA(Asn)/glutamyl-tRNA(Gln) amidotransferase subunit A: gatA; aspartyl-tRNA(Asn)/glutamyl-tRNA(Gln) amidotransferase subunit B: gatB; aspartyl-tRNA(Asn)/glutamyl-tRNA(Gln) amidotransferase subunit C: C1707_22590.
Glycine => Glycyl-tRNA(Gly). ATP + Glycine + tRNA(Gly) <=> AMP + Diphosphate + Glycyl-tRNA(Gly) (R03654, EC 6.1.1.14). Catalysed by glycyl-tRNA synthetase alpha chain: C1707_20325; glycyl-tRNA synthetase beta chain: C1707_20320.
L-Histidine => L-Histidyl-tRNA(His). ATP + L-Histidine + tRNA(His) <=> AMP + Diphosphate + L-Histidyl-tRNA(His) (R03655, EC 6.1.1.21). Catalysed by histidyl-tRNA synthetase: C1707_06795.
L-Isoleucine => L-Isoleucyl-tRNA(Ile). ATP + L-Isoleucine + tRNA(Ile) <=> AMP + Diphosphate + L-Isoleucyl-tRNA(Ile) (R03656, EC 6.1.1.5). Catalysed by isoleucyl-tRNA synthetase: C1707_25730.
L-Leucine => L-Leucyl-tRNA. ATP + L-Leucine + tRNA(Leu) <=> AMP + Diphosphate + L-Leucyl-tRNA (R03657, EC 6.1.1.4). Catalysed by leucyl-tRNA synthetase: C1707_06075.
L-Lysine => L-Lysyl-tRNA. ATP + L-Lysine + tRNA(Lys) <=> AMP + Diphosphate + L-Lysyl-tRNA (R03658, EC 6.1.1.6). Catalysed by lysyl-tRNA synthetase, class I: C1707_08570.
L-Methionine => L-Methionyl-tRNA. ATP + L-Methionine + tRNA(Met) <=> AMP + Diphosphate + L-Methionyl-tRNA (R03659, EC 6.1.1.10). Catalysed by methionyl-tRNA synthetase: C1707_24590.
L-Methionyl-tRNA + 10-Formyltetrahydrofolate <=> Tetrahydrofolate + N-Formylmethionyl-tRNA (R03940, EC 2.1.2.9). Catalysed by methionyl-tRNA formyltransferase: C1707_04390.
L-Phenylalanine => L-Phenylalanyl-tRNA(Phe). ATP + L-Phenylalanine + tRNA(Phe) <=> AMP + Diphosphate + L-Phenylalanyl-tRNA(Phe) (R03660, EC 6.1.1.20). Catalysed by phenylalanyl-tRNA synthetase alpha chain: C1707_10760; phenylalanyl-tRNA synthetase beta chain: C1707_10750.
L-Proline => L-Prolyl-tRNA(Pro). ATP + L-Proline + tRNA(Pro) <=> AMP + Diphosphate + L-Prolyl-tRNA(Pro) (R03661, EC 6.1.1.15). Catalysed by prolyl-tRNA synthetase: C1707_17025.
L-Serine => L-Seryl-tRNA(Ser). ATP + L-Serine + tRNA(Ser) <=> AMP + Diphosphate + L-Seryl-tRNA(Ser) (R03662, EC 6.1.1.11). Catalysed by seryl-tRNA synthetase: C1707_23255.
L-Threonine => L-Threonyl-tRNA(Thr). ATP + L-Threonine + tRNA(Thr) <=> AMP + Diphosphate + L-Threonyl-tRNA(Thr) (R03663, EC 6.1.1.3). Catalysed by threonyl-tRNA synthetase: C1707_04765.
L-Tryptophan => L-Tryptophanyl-tRNA(Trp). ATP + L-Tryptophan + tRNA(Trp) <=> AMP + Diphosphate + L-Tryptophanyl-tRNA(Trp) (R03664, EC 6.1.1.2). Catalysed by tryptophanyl-tRNA synthetase: trpS (C1707_06095).
L-Valine => L-Valyl-tRNA(Val). ATP + L-Valine + tRNA(Val) <=> AMP + Diphosphate + L-Valyl-tRNA(Val) (R03665, EC 6.1.1.9). Catalysed by valyl-tRNA synthetase: C1707_17610.
L-Aspartate => L-Aspartyl-tRNA(Asp). tRNA(Asp) + L-Aspartate + ATP <=> L-Aspartyl-tRNA(Asp) + Diphosphate + AMP (R05577, EC 6.1.1.12). Catalysed by aspartyl-tRNA synthetase: C1707_17620.
L-Glutamate => L-Glutamyl-tRNA(Glu). tRNA(Glu) + L-Glutamate + ATP <=> L-Glutamyl-tRNA(Glu) + Diphosphate + AMP (R05578, EC 6.1.1.17). Catalysed by glutamyl-tRNA synthetase: C1707_18660.
L-Serine => L-Seryl-tRNA(Sec). ATP + L-Serine + tRNA(Sec) <=> AMP + Diphosphate + L-Seryl-tRNA(Sec) (R08218, EC 6.1.1.11). Catalysed by seryl-tRNA synthetase: C1707_23255.

Other genes on the map
C1707_01575: tRNA-Ala [K14218]
C1707_04455: tRNA-Ala [K14218]
C1707_05200: tRNA-Ala [K14218]
C1707_06210: tRNA-Ala [K14218]
C1707_06215: tRNA-Ala [K14218]
C1707_23015: tRNA-Ala [K14218]
C1707_02015: tRNA-Arg [K14219]
C1707_02055: tRNA-Arg [K14219]
C1707_02060: tRNA-Arg [K14219]
C1707_09985: tRNA-Arg [K14219]
C1707_22175: tRNA-Arg [K14219]
C1707_17575: tRNA-Asn [K14220]
C1707_17580: tRNA-Asn [K14220]
C1707_16895: tRNA-Asp [K14221]
C1707_16900: tRNA-Asp [K14221]
C1707_25360: tRNA-Cys [K14222]
C1707_12620: tRNA-Gln [K14223]
C1707_22200: tRNA-Glu [K14224]
C1707_22205: tRNA-Glu [K14224]
C1707_13030: tRNA-Gly [K14225]
C1707_23460: tRNA-Gly [K14225]
C1707_25845: tRNA-Gly [K14225]
C1707_25850: tRNA-Gly [K14225]
C1707_24835: tRNA-His [K14226]
C1707_01580: tRNA-Ile [K14227]
C1707_05205: tRNA-Ile [K14227]
C1707_23020: tRNA-Ile [K14227]
C1707_06695: tRNA-Leu [K14228]
C1707_14700: tRNA-Leu [K14228]
C1707_20050: tRNA-Leu [K14228]
C1707_24970: tRNA-Leu [K14228]
C1707_14085: tRNA-Lys [K14229]
C1707_19750: tRNA-Lys [K14229]
C1707_19755: tRNA-Lys [K14229]
C1707_01560: tRNA-Met [K14230]
C1707_05185: tRNA-Met [K14230]
C1707_20800: tRNA-Met [K14230]
C1707_23000: tRNA-Met [K14230]
C1707_25655: tRNA-Met [K14230]
C1707_24855: tRNA-Phe [K14231]
C1707_12615: tRNA-Pro [K14232]
C1707_22185: tRNA-Pro [K14232]
C1707_22305: tRNA-Pro [K14232]
C1707_00890: tRNA-Ser [K14233]
C1707_07085: tRNA-Ser [K14233]
C1707_15010: tRNA-Ser [K14233]
C1707_17530: tRNA-Ser [K14233]
C1707_08480: tRNA-Thr [K14234]
C1707_23035: tRNA-Thr [K14234]
C1707_25275: tRNA-Thr [K14234]
C1707_24325: tRNA-Trp [K14235]
C1707_13025: tRNA-Tyr [K14236]
C1707_03390: tRNA-Val [K14237]
C1707_16870: tRNA-Val [K14237]
C1707_20860: tRNA-Val [K14237]
